Pathway: Pyrimidine metabolism - Candidatus Chazhemtobacterium aquaticus
KEGG pathway caqa00240
Organism: Candidatus Chazhemtobacterium aquaticus (Prokaryotes > Bacteria > Bacteria incertae sedis > Chazhemtobacterium)
Projected from a reference pathway through KEGG orthologs, so not all of it need apply to this organism.
Only part of this genome's gene assignments is listed here.
Class: Metabolism > Nucleotide metabolism

## Reactions
dUMP => dTMP. 5,10-Methylenetetrahydrofolate + dUMP + NADPH + H+ <=> Tetrahydrofolate + dTMP + NADP+ (R06613, EC 2.1.1.148). Catalysed by thymidylate synthase (FAD): MICH65_0771.
dTMP => dTDP. ATP + dTMP <=> ADP + dTDP (R02094, EC 2.7.4.9). Catalysed by dTMP kinase: MICH65_0770.
dUMP => dUDP. ATP + dUMP <=> ADP + dUDP (R02098, EC 2.7.4.9). Catalysed by dTMP kinase: MICH65_0770.
Deoxyuridine => dUMP. ATP + Deoxyuridine <=> ADP + dUMP (R02099, EC 2.7.1.21). Catalysed by thymidine kinase: MICH65_0186.
Thymidine => dTMP. ATP + Thymidine <=> ADP + dTMP (R01567, EC 2.7.1.21). Catalysed by thymidine kinase: MICH65_0186.
